Organism: Microscilla marina ATCC 23134. Proteins placed by automatic annotation (unreviewed entries).

Sub-pathway: D-alanine from L-alanine
Step 1 of 1: alanine racemase (EC 5.1.1.1). Genes: M23134_01337 (A1ZJI0), M23134_04564 (A1ZXV2)
  L-alanine = D-alanine [RHEA:20249]

Pathway: D-alanine biosynthesis (amino-acid biosynthesis) in Microscilla marina ATCC 23134.
